Organism: Yersinia pestis CO92
Source: YPES214092Cyc 21.5 (computationally predicted pathway/genome database)

Steps:
1. ethanol + hydrogen peroxide => 2 H2O + acetaldehyde (EC 1.11.1.6)
   enzyme: catalase, encoded by katA (YPO1207)
   enzyme: catalase-peroxidase, encoded by katY (YPO3319)
2. acetaldehyde + H2O + NAD+ => acetate + NADH + 2 H+ (EC 1.2.1.3)
   enzyme: aldehyde dehydrogenase, encoded by YPO1290, YPO2577
3. coenzyme A + acetate + ATP => acetyl-CoA + diphosphate + AMP (EC 6.2.1.1)
   enzyme: acetyl-CoA synthetase, encoded by acs (YPO0253)

Genes (5): katA, katG, YPO_RS07435, YPO_RS13845, acs

Pathway name: ethanol degradation IV

Identifier: PWY66-162
Pathway class: Ethanol Degradation
Evidence: computational
